MapMan bin: RNA processing > pre-mRNA splicing > spliceosome-associated non-snRNP factor activities > splicing factor (SR30/34)
Species: Miscanthus sinensis
Database: MapMan bin assignment (PLAZA 5.0)
Identifier: 16.2.6.1
Parent bin: RNA processing > pre-mRNA splicing > spliceosome-associated non-snRNP factor activities

Genes assigned to this bin (14):
- Misin01G353800
- Misin02G337600
- Misin03G089100
- Misin05G143900
- Misin06G131400
- Misin09G163800
- Misin10G016200
- Misin10G049100
- Misin11G140600
- Misin13G029700
- Misin16G124700
- Misin17G103000
- MisinT062400
- MisinT093500
